Pyridoxal 5'-phosphate salvage in Amycolatopsis thermoflava

Class: Cofactor metabolism. Proteins placed by automatic annotation (unreviewed entries).

Sub-pathway: pyridoxal 5'-phosphate from pyridoxine 5'-phosphate
Step 1 of 1: pyridoxal 5'-phosphate synthase (EC 1.4.3.5). Genes: pdxH (EDD35_4223, A0A3N2GZ01)
  pyridoxine 5'-phosphate + O2 = pyridoxal 5'-phosphate + H2O2 [RHEA:15149]
  pyridoxamine 5'-phosphate + O2 + H2O = pyridoxal 5'-phosphate + H2O2 + NH4(+) [RHEA:15817]
